MapMan bin: 5 > 4 > 1 > 3
Species: Solanum tuberosum
Database: MapMan bin assignment (Mercator4 v7, UniTato)
Identifier: 5.4.1.3
Parent bin: Lipid metabolism > phytosterol metabolism > plant sterol pathway

Genes assigned to this bin (1):
- Soltu.DM.01G003630
